EMBL GEMs Novosphingobium malaysiense MUSC 273: Transport, Outer Membrane Porin
Organism: Novosphingobium malaysiense MUSC 273
73 reactions and 5 genes.
The model file names no subsystems; reactions are grouped by the subsystem or pathway that their identifiers have in BiGG, VMH, KEGG or MetaCyc, so a group may be only a fragment of its pathway.

1. LalaDgluMdapDala (pentapeptide) transport via diffusion (extracellular to periplasm)
   L-alanine-D-glutamate-meso-2,6-diaminoheptanedioate-D-alanine [extracellular space] ⇌ L-alanine-D-glutamate-meso-2,6-diaminoheptanedioate-D-alanine [periplasm]

2. Acetate transport via diffusion (extracellular to periplasm)
   Acetate [extracellular space] ⇌ Acetate [periplasm]
   Genes: WP_039280435.1

3. Adenine transport via diffusion (extracellular to periplasm)
   Adenine [extracellular space] ⇌ Adenine [periplasm]

4. D-alanyl-D-alanine (DalaDala) transport via diffusion (extracellular to periplasm)
   D-Alanyl-D-alanine [extracellular space] ⇌ D-Alanyl-D-alanine [periplasm]

5. AMP transport via diffusion (extracellular to periplasm)
   AMP [extracellular space] ⇌ AMP [periplasm]

6. L-asparagine transport via diffusion (extracellular to periplasm)
   L-Asparagine [extracellular space] ⇌ L-Asparagine [periplasm]

7. Butyrate transport via diffusion (extracellular to periplasm)
   Butyrate (n-C4:0) [extracellular space] ⇌ Butyrate (n-C4:0) [periplasm]
   Genes: WP_039280435.1

8. Calcium (Ca+2) transport via diffusion (extracellular to periplasm), EC 3.6.3.8
   Calcium [extracellular space] ⇌ Calcium [periplasm]
   Genes: WP_039280435.1

9. Cadmium (Cd+2) transport via diffusion (extracellular to periplasm)
   Cadmium [extracellular space] ⇌ Cadmium [periplasm]
   Genes: WP_039280435.1

10. Choline transport via diffusion (extracellular to periplasm)
   Choline [extracellular space] ⇌ Choline [periplasm]

11. Chloride (Cl-1) transport via diffusion (extracellular to periplasm)
   Chloride [extracellular space] ⇌ Chloride [periplasm]
   Genes: WP_039280435.1

12. CMP transport via diffusion (extracellular to periplasm)
   CMP [extracellular space] ⇌ CMP [periplasm]

13. CO2 transport via diffusion (extracellular to periplasm)
   CO2 [extracellular space] ⇌ CO2 [periplasm]
   Genes: WP_039280435.1

14. Cobalt (Co+2) transport via diffusion (extracellular to periplasm)
   Co2+ [extracellular space] ⇌ Co2+ [periplasm]
   Genes: WP_039280435.1

15. Copper (Cu+2) transport via diffusion (extracellular to periplasm)
   Cu2+ [extracellular space] ⇌ Cu2+ [periplasm]
   Genes: WP_039280435.1

16. Copper (Cu+1) transport via diffusion (extracellular to periplasm)
   Cu+ [extracellular space] ⇌ Cu+ [periplasm]
   Genes: WP_039280435.1

17. Cytidine transport via diffusion (extracellular to periplasm)
   Cytidine [extracellular space] ⇌ Cytidine [periplasm]

18. D-Alanine transport via diffusion (extracellular to periplasm)
   D-Alanine [extracellular space] ⇌ D-Alanine [periplasm]

19. D-arabinose transport via diffusion (extracellular to periplasm)
   D Arabinose [extracellular space] ⇌ D Arabinose [periplasm]
   Genes: WP_039278694.1

20. Decanoate transport via diffusion (extracellular to periplasm)
   Decanoate (n-C10:0) [extracellular space] ⇌ Decanoate (n-C10:0) [periplasm]

21. DCMP transport via diffusion (extracellular to periplasm)
   DCMP [extracellular space] ⇌ DCMP [periplasm]

22. DGMP transport via diffusion (extracellular to periplasm)
   DGMP [extracellular space] ⇌ DGMP [periplasm]

23. Deoxyguanosine transport via diffusion (extracellular to periplasm)
   Deoxyguanosine [extracellular space] ⇌ Deoxyguanosine [periplasm]

24. DTMP transport via diffusion (extracellular to periplasm)
   DTMP [extracellular space] ⇌ DTMP [periplasm]

25. Ethanol transport via diffusion (extracellular to periplasm)
   Ethanol [extracellular space] ⇌ Ethanol [periplasm]
   Genes: WP_039280435.1

26. Iron (II) transport via diffusion (extracellular to periplasm)
   Fe2+ [extracellular space] ⇌ Fe2+ [periplasm]
   Genes: WP_039280435.1

27. Iron (III) transport via diffusion (extracellular to periplasm)
   Fe3+ [extracellular space] ⇌ Fe3+ [periplasm]
   Genes: WP_039280435.1

28. Formate transport via diffusion (extracellular to periplasm)
   Formate [extracellular space] ⇌ Formate [periplasm]
   Genes: WP_039280435.1

29. D-galactose transport via diffusion (extracellular to periplasm)
   D-Galactose [extracellular space] ⇌ D-Galactose [periplasm]

30. D-galacturonate transport via diffusion (extracellular to periplasm)
   D-Galacturonate [extracellular space] ⇌ D-Galacturonate [periplasm]
   Genes: WP_039280435.1

31. Glucose transport via diffusion (extracellular to periplasm)
   D-Glucose [extracellular space] ⇌ D-Glucose [periplasm]

32. D-glucuronat transport via diffusion (extracellular to periplasm)
   D-Glucuronate [extracellular space] ⇌ D-Glucuronate [periplasm]
   Genes: WP_039280435.1

33. Glycine betaine transport via diffusion (extracellular to periplasm)
   Glycine betaine [extracellular space] ⇌ Glycine betaine [periplasm]

34. Glycerol transport via diffusion (extracellular to periplasm)
   Glycerol [extracellular space] ⇌ Glycerol [periplasm]
   Genes: WP_039280435.1

35. GMP transport via diffusion (extracellular to periplasm)
   GMP [extracellular space] ⇌ GMP [periplasm]

36. Guanosine transport via diffusion (extracellular to periplasm)
   Guanosine [extracellular space] ⇌ Guanosine [periplasm]

37. H2O transport via diffusion (extracellular to periplasm)
   H2O [extracellular space] ⇌ H2O [periplasm]
   Genes: WP_039279624.1 or WP_039280435.1 or WP_039280719.1 or WP_039284485.1 (can also be spontaneous)

38. Hydrogen transport via diffusion (extracellular to periplasm)
   H2 [extracellular space] ⇌ H2 [periplasm]
   Genes: WP_039280435.1

39. Proton transport via diffusion (extracellular to periplasm)
   H+ [extracellular space] ⇌ H+ [periplasm]
   Genes: WP_039280435.1

40. Hypoxanthine transport via diffusion (extracellular to periplasm)
   Hypoxanthine [extracellular space] ⇌ Hypoxanthine [periplasm]
   Genes: WP_039280435.1

41. L-isoleucine transport via diffusion (extracellular to periplasm)
   L-Isoleucine [extracellular space] ⇌ L-Isoleucine [periplasm]
   Genes: WP_039280435.1

42. IMP transport via diffusion (extracellular to periplasm)
   IMP [extracellular space] ⇌ IMP [periplasm]

43. Potassium transport via diffusion (extracellular to periplasm)
   Potassium [extracellular space] ⇌ Potassium [periplasm]
   Genes: WP_039280435.1

44. Lactose transport via diffusion (extracellular to periplasm)
   Lactose [extracellular space] ⇌ Lactose [periplasm]

45. L-leucine transport via diffusion (extracellular to periplasm)
   L-Leucine [extracellular space] ⇌ L-Leucine [periplasm]
   Genes: WP_039280435.1

46. Methanol transport via diffusion (extracellular to periplasm)
   Methanol [extracellular space] ⇌ Methanol [periplasm]
   Genes: WP_039280435.1

47. Magnesium (Mg+2) transport via diffusion (extracellular to periplasm)
   Magnesium [extracellular space] ⇌ Magnesium [periplasm]
   Genes: WP_039280435.1

48. Manganese (Mn+2) transport via diffusion (extracellular to periplasm)
   Mn2+ [extracellular space] ⇌ Mn2+ [periplasm]
   Genes: WP_039280435.1

49. Molybdate transport via diffusion (extracellular to periplasm)
   Molybdate [extracellular space] ⇌ Molybdate [periplasm]
   Genes: WP_039280435.1

50. Methanesulfonate transport via diffusion (extracellular to periplasm)
   Methanesulfonate [extracellular space] ⇌ Methanesulfonate [periplasm]
   Genes: WP_039280435.1

51. Sodium transport via diffusion (extracellular to periplasm)
   Sodium [extracellular space] ⇌ Sodium [periplasm]
   Genes: WP_039280435.1

52. Ammonia transport via diffusion (extracellular to periplasm)
   Ammonium [extracellular space] ⇌ Ammonium [periplasm]
   Genes: WP_039280435.1 (can also be spontaneous)

53. Nickel transport via diffusion (extracellular to periplasm)
   Nickel [extracellular space] ⇌ Nickel [periplasm]
   Genes: WP_039280435.1

54. Nitrite transport via diffusion (extracellular to periplasm)
   Nitrite [extracellular space] ⇌ Nitrite [periplasm]
   Genes: WP_039280435.1

55. Nitrate transport via diffusion (extracellular to periplasm)
   Nitrate [extracellular space] ⇌ Nitrate [periplasm]
   Genes: WP_039280435.1

56. Nitric oxide transport via diffusion (extracellular to periplasm)
   Nitric oxide [extracellular space] ⇌ Nitric oxide [periplasm]

57. Octanoate transport via diffusion (extracellular to periplasm)
   Octanoate (n-C8:0) [extracellular space] ⇌ Octanoate (n-C8:0) [periplasm]

58. Phosphate transport via diffusion (extracellular to periplasm)
   Phosphate [extracellular space] ⇌ Phosphate [periplasm]
   Genes: WP_039280435.1

59. Propionate transport via diffusion
   Propionate (n-C3:0) [extracellular space] ⇌ Propionate (n-C3:0) [periplasm]
   Genes: WP_039280435.1

60. L-Prolinylglycine transport via diffusion (extracellular to periplasm)
   L-Prolinylglycine [extracellular space] ⇌ L-Prolinylglycine [periplasm]

61. L-proline transport via diffusion (extracellular to periplasm)
   L-Proline [extracellular space] ⇌ L-Proline [periplasm]

62. Putrescine transport via diffusion (extracellular to periplasm)
   Putrescine [extracellular space] ⇌ Putrescine [periplasm]

63. Pyruvate transport via diffusion (extracellular to periplasm)
   Pyruvate [extracellular space] ⇌ Pyruvate [periplasm]
   Genes: WP_039280435.1

64. Raffinose transport transport via diffusion extracellular to periplasm
   Raffinose [extracellular space] ⇌ Raffinose [periplasm]
   Genes: WP_039278694.1

65. Shikimate transport via diffusion (extracellular to periplasm)
   Shikimate [extracellular space] ⇌ Shikimate [periplasm]

66. Sulfate transport via diffusion (extracellular to periplasm)
   Sulfate [extracellular space] ⇌ Sulfate [periplasm]
   Genes: WP_039280435.1

67. Taurine transport via diffusion (extracellular to periplasm)
   Taurine [extracellular space] ⇌ Taurine [periplasm]
   Genes: WP_039280435.1

68. Thymidine transport via diffusion (extracellular to periplasm)
   Thymidine [extracellular space] ⇌ Thymidine [periplasm]

69. UMP transport via diffusion (extracellular to periplasm)
   UMP [extracellular space] ⇌ UMP [periplasm]

70. L-valine transport via diffusion (extracellular to periplasm)
   L-Valine [extracellular space] ⇌ L-Valine [periplasm]
   Genes: WP_039280435.1

71. XMP transport via diffusion (extracellular to periplasm)
   Xanthosine 5'-phosphate [extracellular space] ⇌ Xanthosine 5'-phosphate [periplasm]

72. Xanthosine transport via diffusion (extracellular to periplasm)
   Xanthosine [extracellular space] ⇌ Xanthosine [periplasm]

73. Zinc (Zn+2) transport via diffusion (extracellular to periplasm)
   Zinc [extracellular space] ⇌ Zinc [periplasm]
   Genes: WP_039280435.1

Genes: WP_039280435.1, WP_039278694.1, WP_039279624.1, WP_039280719.1, WP_039284485.1